RNA processing > mRNA silencing > miRNA/siRNA methyltransferase (HEN1)
Digitaria exilis, MapMan bin assignment (PLAZA 5.0)

Identifier: 16.9.3
Parent bin: RNA processing > mRNA silencing

Genes assigned to this bin (2):
- Dexi2A01G0003650
- Dexi2B01G0003520
